NAD metabolism in Clostridium acetobutylicum ATCC 824
Subsystem of AGORA2 Clostridium acetobutylicum ATCC 824, a genome-scale metabolic model of Clostridium acetobutylicum ATCC 824, version 2.01. It holds 18 reactions and 27 genes.

1. L-aspartate oxidase, EC 1.4.3.16
   L-aspartate + H2O + O2 -> Hydrogen peroxide + Ammonium + Oxaloacetate  (cytosol)
   Genes: g.602.peg.174

2. L-aspartate oxidase, EC 1.4.3.16
   L-aspartate + O2 -> Hydrogen peroxide + H+ + Iminoaspartate  (cytosol)
   Genes: 272562.8.1232.peg

3. quinolinate synthase, EC 4.1.99.-
   Dihydroxyacetone phosphate + Iminoaspartate -> 2 H2O + phosphate + quinolinate(2-)  (cytosol)
   Genes: 272562.8.1233.peg or 272562.8.944.peg

4. Nicotinate-Nucleotide Diphosphorylase (Carboxylating), EC 2.4.2.19
   2 H+ + 5-Phospho-alpha-D-ribose 1-diphosphate + quinolinate(2-) -> CO2 + Nicotinate D-ribonucleotide + Diphosphate  (cytosol)
   Genes: 272562.8.1231.peg

5. Nicotinate-Nucleotide Adenylyltransferase, EC 2.7.7.1, 2.7.7.18
   ATP + H+ + Nicotinate D-ribonucleotide -> Deamino-NAD+ + Diphosphate  (cytosol)
   Genes: 272562.8.1462.peg or 272562.8.1987.peg

6. NAD synthase (nh3), EC 6.3.1.5, 6.3.5.1
   ATP + Deamino-NAD+ + Ammonium -> AMP + H+ + NAD+ + Diphosphate  (cytosol)
   Genes: 272562.8.1259.peg or 272562.8.1988.peg

7. NAD Synthase (Glutamine-Hydrolysing), EC 6.3.5.1
   ATP + Deamino-NAD+ + L-glutamine + H2O -> AMP + L-glutamate + H+ + NAD+ + Diphosphate  (cytosol)
   Genes: g.602.peg.314 or g.602.peg.1731

8. Nicotinate-nucleotide dimethylbenzimidazole phosphoribosyltransferase, EC 2.4.2.21
   5,6-Dimethylbenzimidazole + Nicotinate D-ribonucleotide -> N1-(5-Phospho-alpha-D-ribosyl)-5,6-dimethylbenzimidazole + H+ + Nicotinate  (cytosol)
   Genes: g.602.peg.534

9. NAPRTase, EC 2.4.2.11
   H+ + Nicotinate + 5-Phospho-alpha-D-ribose 1-diphosphate -> Nicotinate D-ribonucleotide + Diphosphate  (cytosol)
   Genes: g.602.peg.1436 or g.602.peg.871

10. Nicotinate D-Ribonucleotide Phosphohydrolase, EC 3.1.3.-, 3.1.3.5
   H2O + Nicotinate D-ribonucleotide -> Nicotinate D-ribonucleoside + phosphate  (cytosol)
   Genes: g.602.peg.1804 or g.602.peg.3866

11. nucleotide phosphatase, EC 2.4.2.1
   H+ + Nicotinate + alpha-D-Ribose 1-phosphate <-> Nicotinate D-ribonucleoside + phosphate  (cytosol)
   Genes: g.602.peg.1852

12. L-aspartate oxidase, EC 1.4.3.16
   L-aspartate + FMN -> Reduced FMN + H+ + Iminoaspartate  (cytosol)
   Genes: 272562.1.peg.1189

13. NAD Kinase, EC 2.7.1.23
   ATP + NAD+ -> ADP + H+ + NADP+  (cytosol)
   Genes: g.602.peg.1374

14. NAD kinase (dTTP), EC 2.7.1.23
   dTTP + NAD+ -> dTDP + H+ + NADP+  (cytosol)
   Genes: g.602.peg.1374

15. nicotinamide-nucleotide adenylyltransferase, EC 2.7.7.1, 2.7.7.18
   ATP + H+ + NMN -> NAD+ + Diphosphate  (cytosol)
   Genes: (g.602.peg.2699 or g.602.peg.2696 or g.602.peg.2724 or g.602.peg.2386) or (g.602.peg.625 or g.602.peg.1315)

16. NMN phosphatase, EC 3.1.3.2
   ADP + H+ + NMN -> ATP + N-Ribosylnicotinamide  (cytosol)
   Genes: g.602.peg.1741

17. Purine-Nucleoside Phosphorylase, EC 2.4.2.-, 2.4.2.1
   phosphate + N-Ribosylnicotinamide <-> H+ + Nicotinamide + alpha-D-Ribose 1-phosphate  (cytosol)
   Genes: g.602.peg.1852 or g.602.peg.1852

18. nicotinamidase, EC 3.5.1.19
   H2O + Nicotinamide -> Nicotinate + Ammonium  (cytosol)
   Genes: g.602.peg.1951

Genes: g.602.peg.174, 272562.8.1232.peg, 272562.1.peg.1189, g.602.peg.1374, 272562.8.1259.peg, 272562.8.1988.peg, g.602.peg.314, g.602.peg.1731, g.602.peg.1436, g.602.peg.871, g.602.peg.2699, g.602.peg.2696, g.602.peg.2724, g.602.peg.2386, g.602.peg.625, g.602.peg.1315, g.602.peg.1741, g.602.peg.1951, 272562.8.1462.peg, 272562.8.1987.peg, g.602.peg.534, 272562.8.1231.peg, g.602.peg.1852, g.602.peg.1804, g.602.peg.3866, 272562.8.1233.peg, 272562.8.944.peg